RNA biosynthesis > transcriptional regulation > transcription factor (AS2/LOB)
Lolium perenne, MapMan bin assignment (PLAZA 5.0)

Identifier: 15.5.24
Parent bin: RNA biosynthesis > transcriptional regulation

Genes assigned to this bin (25):
- V3.Lp_chr4_0G19616
- V3.Lp_chr3_0G2032
- V3.Lp_chr1_0G4516
- V3.Lp_chr3_0G11840
- V3.Lp_chr3_0G21492
- V3.Lp_chr4_0G23314
- V3.Lp_chr2_0G13858
- V3.Lp_chr3_0G19292
- V3.Lp_chr5_0G11808
- V3.Lp_chr4_0G8562
- V3.Lp_chr3_0G9254
- V3.Lp_chr4_0G17240
- V3.Lp_chr1_0G1860
- V3.Lp_chr1_0G8244
- V3.Lp_chr4_0G26362
- V3.Lp_chr2_0G5834
- V3.Lp_chr7_0.1G5946
- V3.Lp_chr4_0G9818
- V3.Lp_chr5_0G8994
- V3.Lp_chr4_0G15110
- V3.Lp_chr1_0G12490
- V3.Lp_chr3_0G19676
- V3.Lp_chr6_0G19246
- V3.Lp_chr7_0.1G4748
- V3.Lp_chr4_0G26360
